# Glycosaminoglycan biosynthesis - keratan sulfate - Columba livia (rock pigeon)
KEGG pathway clv00533
Organism: Columba livia (rock pigeon) (Eukaryotes > Animals > Birds > other Neoaves)
Genes are placed on KEGG's reference pathway by orthology. The organism may not use every step.
Class: Metabolism > Glycan biosynthesis and metabolism

Keratan sulfate (KS) is a glycosaminoglycan with the basic disaccharide unit of N-acetyllactosamine, Gal(b1-4)GlcNAc(b1-3), with sulfate esters at C-6 of GlcNAc and Gal residues. There are two types of KS distinguished by the protein linkage: type I for N-linked via the N-glycan core structure and type II for O-linked via the O-glycan core 2 structure.

Genes
  FUT8 (102093557): LOW QUALITY PROTEIN: alpha-(1,6)-fucosyltransferase [K00717; EC 2.4.1.68]
  B4GALT1 (102088289): beta-1,4-galactosyltransferase 1 [K07966; EC 2.4.1.22, 2.4.1.90, 2.4.1.38, 2.4.1.-]
  B4GALT2 (102088677): beta-1,4-galactosyltransferase 2 [K07967; EC 2.4.1.22, 2.4.1.90, 2.4.1.38, 2.4.1.-]
  102093948: LOW QUALITY PROTEIN: beta-1,4-galactosyltransferase 3-like [K07968; EC 2.4.1.90, 2.4.1.38, 2.4.1.-]
  B4GALT3 (102094059): LOW QUALITY PROTEIN: beta-1,4-galactosyltransferase 3 [K07968; EC 2.4.1.90, 2.4.1.38, 2.4.1.-]
  B3GNT2 (102085751): N-acetyllactosaminide beta-1,3-N-acetylglucosaminyltransferase 2 [K00741; EC 2.4.1.149]
  102092353: carbohydrate sulfotransferase 5 isoform X2 [K09671; EC 2.8.2.-]
  B4GALT4 (102093764): beta-1,4-galactosyltransferase 4 [K07969; EC 2.4.1.90, 2.4.1.275, 2.4.1.-]
  B3GNT7 (102086185): UDP-GlcNAc:betaGal beta-1,3-N-acetylglucosaminyltransferase 7 isoform X1 [K09664; EC 2.4.1.-]
  CHST1 (102090832): carbohydrate sulfotransferase 1 [K01022; EC 2.8.2.21]
  ST3GAL3 (102089431): CMP-N-acetylneuraminate-beta-1,4-galactoside alpha-2,3-sialyltransferase isoform X6 [K00781; EC 2.4.3.6]
  CHST2 (102086911): carbohydrate sulfotransferase 2 [K04745; EC 2.8.2.-]
  102092724: carbohydrate sulfotransferase 4-like isoform X1 [K04746; EC 2.8.2.-]
  ST3GAL1 (102084549): CMP-N-acetylneuraminate-beta-galactosamide- alpha-2,3-sialyltransferase 1 [K00780; EC 2.4.3.2, 2.4.3.4]
  ST3GAL2 (102092171): CMP-N-acetylneuraminate-beta-galactosamide- alpha-2,3-sialyltransferase 2 [K03368; EC 2.4.3.2, 2.4.3.4]
